Pathway: Glycerolipid metabolism - Serratia nevei
KEGG pathway snev00561
Organism: Serratia nevei (Prokaryotes > Bacteria > Enterobacteria > Serratia)
Derived from the reference map by orthology, which does not show that the pathway is active here.
Class: Metabolism > Lipid metabolism

## Reactions
- sn-Glycerol 3-phosphate => 1-Acyl-sn-glycerol 3-phosphate. sn-Glycerol 3-phosphate + Acyl-CoA <=> 1-Acyl-sn-glycerol 3-phosphate + CoA (R00851, EC 2.3.1.15). Catalysed by glycerol-3-phosphate O-acyltransferase: plsB (OI978_08730).
- 1-Acyl-sn-glycerol 3-phosphate => Phosphatidate. Phosphatidate + CoA <=> 1-Acyl-sn-glycerol 3-phosphate + Acyl-CoA (R02241, EC 2.3.1.51). Catalysed by 1-acyl-sn-glycerol-3-phosphate acyltransferase: OI978_09925.
- Glycerol => sn-Glycerol 3-phosphate. ATP + Glycerol <=> ADP + sn-Glycerol 3-phosphate (R00847, EC 2.7.1.30). Catalysed by glycerol kinase: glpK (OI978_07100).
- Acyl phosphate + sn-Glycerol 3-phosphate => 1-Acyl-sn-glycerol 3-phosphate. Acyl phosphate + sn-Glycerol 3-phosphate <=> 1-Acyl-sn-glycerol 3-phosphate + Orthophosphate (R12241, EC 2.3.1.275). Catalysed by acyl phosphate:glycerol-3-phosphate acyltransferase: plsY (OI978_09780).
- 1,2-Diacyl-sn-glycerol => Phosphatidate. ATP + 1,2-Diacyl-sn-glycerol <=> ADP + Phosphatidate (R02240, EC 2.7.1.107). Catalysed by diacylglycerol kinase (ATP): OI978_08735, OI978_16160.
- Glycerol <=> Glycerone. Glycerol + NAD+ <=> Glycerone + NADH + H+ (R01034, EC 1.1.1.6). Catalysed by glycerol dehydrogenase: OI978_09850.
- Glycerone => Glycerone phosphate. Phosphoenolpyruvate + Glycerone <=> Pyruvate + Glycerone phosphate (R01012, EC 2.7.1.121). Catalysed by phosphoenolpyruvate---glycerone phosphotransferase subunit DhaK: dhaK (OI978_09855); phosphoenolpyruvate---glycerone phosphotransferase subunit DhaL: dhaL (OI978_09860); phosphoenolpyruvate---glycerone phosphotransferase subunit DhaM: dhaM (OI978_09865).
- D-Glycerate => 2-Phospho-D-glycerate. D-Glycerate + ATP <=> 2-Phospho-D-glycerate + ADP (R08572, EC 2.7.1.165). Catalysed by glycerate 2-kinase: OI978_01105, OI978_01205.
- Glycerol <=> D-Glyceraldehyde. Glycerol + NADP+ <=> D-Glyceraldehyde + NADPH + H+ (R01041, EC 1.1.1.2). Catalysed by alcohol dehydrogenase (NADP+): OI978_08820.
- Acyl-[acyl-carrier protein] => Acyl phosphate. Acyl-[acyl-carrier protein] + Orthophosphate <=> Acyl phosphate + Acyl-carrier protein (R12240, EC 2.3.1.274). Catalysed by phosphate acyltransferase: plsX (OI978_23715).
